Glycolysis in Acididesulfobacillus acetoxydans

Genome GCF_902729405.1 (Clostridia); 11 of 18 orthologous groups present.

- Pgi, Glucose-6-phosphate isomerase (COG0166; EC 5.3.1.9): MNU25_RS06790 (WP_240984377.1, 426 aa), MNU25_RS07515 (WP_240984495.1, 367 aa), MNU25_RS09250 (WP_240984813.1, 468 aa)
- PfkA, 6-phosphofructokinase, ATP- or PPi-dependent (COG0205; EC 2.7.1.11;EC 2.7.1.90): MNU25_RS06795 (WP_240986759.1, 392 aa), MNU25_RS09245 (WP_240984812.1, 323 aa), MNU25_RS14890 (WP_240985783.1, 359 aa), MNU25_RS18095 (WP_240986343.1, 390 aa), MNU25_RS18945 (WP_240986496.1, 73 aa)
- RbsK, 6-phosphofructokinase, ribokinase family (COG0524; EC 2.7.1.11): MNU25_RS15860 (WP_240985951.1, 366 aa), MNU25_RS17265 (WP_240986199.1, 305 aa), MNU25_RS18905 (WP_240986488.1, 366 aa)
- Fba, Fructose bisphosphate aldolase, class II (COG0191; EC 4.1.2.13): MNU25_RS01805 (WP_240983519.1, 291 aa), MNU25_RS06810 (WP_240984380.1, 396 aa), MNU25_RS07530 (WP_240984498.1, 284 aa), MNU25_RS18045 (WP_240986335.1, 396 aa), MNU25_RS18120 (WP_240986346.1, 281 aa)
- Fba1, Fructose bisphosphate aldolase, class I (COG3588; EC 4.1.2.13): MNU25_RS10315 (WP_240984987.1, 295 aa)
- TpiA, Triosephosphate isomerase (COG0149; EC 5.3.1.1): MNU25_RS01465 (WP_240983459.1, 251 aa), MNU25_RS06800 (WP_240984378.1, 312 aa), MNU25_RS18055 (WP_240986336.1, 335 aa)
- GapA, Glyceraldehyde-3-phosphate dehydrogenase (COG0057; EC 1.2.1.12): MNU25_RS12540 (WP_240985382.1, 336 aa)
- Pgk, 3-phosphoglycerate kinase (COG0126; EC 2.7.2.3): MNU25_RS01470 (WP_240983460.1, 397 aa)
- GpmI, Phosphoglycerate mutase, BPG-independent (COG0696; EC 5.4.2.12): MNU25_RS01460 (WP_240983458.1, 525 aa), MNU25_RS02940 (WP_240983709.1, 300 aa)
- Eno, Enolase (COG0148; EC 4.2.1.11): MNU25_RS01455 (WP_240983457.1, 425 aa), MNU25_RS07400 (WP_240984474.1, 427 aa)
- PykF, Pyruvate kinase (COG0469; EC 2.7.1.40): MNU25_RS12545 (WP_240986832.1, 577 aa)
Not found in this genome: Glk (COG0837), Hxk (COG5026), OxdD (COG2140), Pfk2 (COG4809), FbaB (COG1830), GpmA (COG0588), ApgM (COG3635)
